# Solute transport > carrier-mediated transport > OPT family > oligopeptide transporter (OPT)

Organism: Brassica rapa
Source: MapMan bin assignment (PLAZA 5.0)

Genes assigned to this bin (13):
BraA01t01739Z, BraA01t01859Z, BraA02t06007Z, BraA02t06166Z, BraA02t07652Z, BraA02t09255Z, BraA03t10806Z, BraA03t10807Z, BraA03t14748Z, BraA08t33232Z, BraA09t38411Z, BraA09t41874Z, BraA10t43187Z

Identifier: 24.2.10.2
Parent bin: Solute transport > carrier-mediated transport > OPT family
